Lipopolysaccharide Biosynthesis / Recycling in Aerococcus urinae CCUG36881
Subsystem of EMBL GEMs Aerococcus urinae CCUG36881, a genome-scale metabolic model of Aerococcus urinae CCUG36881. It holds 15 reactions and 1 gene.
The model file names no subsystems; reactions are grouped by the subsystem or pathway that their identifiers have in BiGG, VMH, KEGG or MetaCyc, so a group may be only a fragment of its pathway.

- D-Arabinose 5-phosphate + H2O + Phosphoenolpyruvate => 3-Deoxy-D-manno-octulosonate 8-phosphate + Phosphate in the cytosol. 3-deoxy -D-manno-octulosonic -acid 8-phosphate synthase (EC 2.5.1.55), no gene assigned.
- H2O + 3-Deoxy-D-manno-octulosonate 8-phosphate => 3-Deoxy-D-manno-2-octulosonate + Phosphate in the cytosol. 3-deoxy-manno-octulosonate-8-phosphatase (EC 3.1.3.45), no gene assigned.
- CTP + 3-Deoxy-D-manno-2-octulosonate => CMP-3-deoxy-D-manno-octulosonate + Diphosphate in the cytosol. 3-deoxy-manno-octulosonate cytidylyltransferase (EC 2.7.7.38), no gene assigned.
- CMP-3-deoxy-D-manno-octulosonate + 2,3,2'3'-Tetrakis(beta-hydroxymyristoyl)-D-glucosaminyl-1,6-beta-D-glucosamine 1,4'-bisphosphate => CMP + H+ + KDO-lipid IV(A) in the cytosol. 3-deoxy-D-manno-octulosonic acid transferase (EC 2.4.99.12), no gene assigned.
- CMP-3-deoxy-D-manno-octulosonate + KDO-lipid IV(A) => CMP + H+ + KDO(2)-lipid IV(A) in the cytosol. 3-deoxy-D-manno-octulosonic acid transferase (EC 2.4.99.13), no gene assigned.
- Cis-hexadec-9-enoyl-[acyl-carrier protein] (n-C16:1) + KDO(2)-lipid IV(A) => Acyl carrier protein + KDO(2)-lipid IV(A) with palmitoleoyl in the cytosol. Endotoxin Synthesis (palmitoleoyl ACP), no gene assigned.
- (R)-3-Hydroxytetradecanoyl-[acyl-carrier protein] + UDP-N-acetyl-D-glucosamine <=> Acyl carrier protein + UDP-3-O-(3-hydroxytetradecanoyl)-N-acetylglucosamine in the cytosol. UDP-N-acetylglucosamine acyltransferase (EC 2.3.1.129), no gene assigned.
- H2O + UDP-3-O-(3-hydroxytetradecanoyl)-N-acetylglucosamine => Acetate + UDP-3-O-(3-hydroxytetradecanoyl)-D-glucosamine in the cytosol. UDP-3-O-acetylglucosamine deacetylase (EC 3.5.1.108), no gene assigned.
- (R)-3-Hydroxytetradecanoyl-[acyl-carrier protein] + UDP-3-O-(3-hydroxytetradecanoyl)-D-glucosamine => Acyl carrier protein + H+ + UDP-2,3-bis(3-hydroxytetradecanoyl)glucosamine in the cytosol. UDP-3-O-(3-hydroxymyristoyl)glucosamine acyltransferase (EC 2.3.1.191), no gene assigned.
- 2,3-Bis(3-hydroxytetradecanoyl)-beta-D-glucosaminyl 1-phosphate + UDP-2,3-bis(3-hydroxytetradecanoyl)glucosamine => H+ + Lipid A Disaccharide + UDP in the cytosol. Lipid A disaccaride synthase (EC 2.4.1.182), no gene assigned.
- ATP + Lipid A Disaccharide => ADP + H+ + 2,3,2'3'-Tetrakis(beta-hydroxymyristoyl)-D-glucosaminyl-1,6-beta-D-glucosamine 1,4'-bisphosphate in the cytosol. Tetraacyldisaccharide 4'kinase (EC 2.7.1.130), no gene assigned.
- H2O + UDP-2,3-bis(3-hydroxytetradecanoyl)glucosamine => 2 H+ + 2,3-Bis(3-hydroxytetradecanoyl)-beta-D-glucosaminyl 1-phosphate + UMP in the cytosol. UDP-sugar hydrolase (EC 3.6.1.54), no gene assigned.
- KDO(2)-lipid IV(A) with palmitoleoyl + Myristoyl-ACP (n-C14:0ACP) => Acyl carrier protein + Cold adapted KDO(2)-lipid (A) in the cytosol. Endotoxin Synthesis (myristoyl transferase), no gene assigned.
- ATP [cytosol] + H2O [cytosol] + Cold adapted KDO(2)-lipid (A) [cytosol] => ADP [cytosol] + H+ [cytosol] + Phosphate [cytosol] + Cold adapted KDO(2)-lipid (A) [periplasm]. Lipid (cold) A transport via ABC system (periplasm), encoded by AWM73_RS03740.
- Cold adapted KDO(2)-lipid (A) [periplasm] => Cold adapted KDO(2)-lipid (A) [extracellular space]. Cold lipid A transport via vector (periplasm to extracellular), no gene assigned.